# Citrate cycle (TCA cycle) - Candidatus Thiothrix sulfatifontis
KEGG pathway tsj00020
Organism: Candidatus Thiothrix sulfatifontis (Prokaryotes > Bacteria > other Gammaproteobacteria > Thiothrix)
Projected from a reference pathway through KEGG orthologs, so not all of it need apply to this organism.
Only part of this genome's gene assignments is listed here.
Class: Metabolism > Carbohydrate metabolism

## Citrate cycle, first carbon oxidation, oxaloacetate => 2-oxoglutarate (module M00010, complete in this genome)
(1) Oxaloacetate + Acetyl-CoA <=> Citrate. Citrate + CoA <=> Acetyl-CoA + H2O + Oxaloacetate (R00351, EC 2.3.3.5). Catalysed by 2-methylcitrate synthase: prpC (L3K52_12810).
(2) Citrate <=> Isocitrate. Citrate <=> cis-Aconitate + H2O (R01325, EC 4.2.1.3). Catalysed by aconitate hydratase 2 / 2-methylisocitrate dehydratase: acnB (L3K52_10215). Then: Isocitrate <=> cis-Aconitate + H2O (R01900, EC 4.2.1.3). Catalysed by aconitate hydratase 2 / 2-methylisocitrate dehydratase: acnB. Alternatively: Citrate <=> Isocitrate (R01324, EC 4.2.1.3). Catalysed by aconitate hydratase 2 / 2-methylisocitrate dehydratase: acnB.
(3) Isocitrate => 2-Oxoglutarate. Isocitrate + NADP+ <=> Oxalosuccinate + NADPH + H+ (R01899, EC 1.1.1.42). Catalysed by isocitrate dehydrogenase: icd (L3K52_12060). Then: Oxalosuccinate <=> 2-Oxoglutarate + CO2 (R00268, EC 1.1.1.42). Catalysed by isocitrate dehydrogenase: icd. Alternatively: Isocitrate + NADP+ <=> 2-Oxoglutarate + CO2 + NADPH + H+ (R00267, EC 1.1.1.42). Catalysed by isocitrate dehydrogenase: icd.

## Pyruvate oxidation, pyruvate => acetyl-CoA (module M00307, complete in this genome)
(1) Pyruvate + Thiamin diphosphate => 2-(alpha-Hydroxyethyl)thiamine diphosphate. Pyruvate + Thiamin diphosphate <=> 2-(alpha-Hydroxyethyl)thiamine diphosphate + CO2 (R00014, EC 1.2.4.1). Catalysed by pyruvate dehydrogenase E1 component: aceE (L3K52_14985).
(2) 2-(alpha-Hydroxyethyl)thiamine diphosphate + Enzyme N6-(lipoyl)lysine <=> [Dihydrolipoyllysine-residue acetyltransferase] S-acetyldihydrolipoyllysine + Thiamin diphosphate (R03270, EC 1.2.4.1). Catalysed by pyruvate dehydrogenase E1 component: aceE.
(3) [Dihydrolipoyllysine-residue acetyltransferase] S-acetyldihydrolipoyllysine <=> Acetyl-CoA + Enzyme N6-(dihydrolipoyl)lysine. Acetyl-CoA + Enzyme N6-(dihydrolipoyl)lysine <=> CoA + [Dihydrolipoyllysine-residue acetyltransferase] S-acetyldihydrolipoyllysine (R02569, EC 2.3.1.12). Catalysed by pyruvate dehydrogenase E2 component (dihydrolipoyllysine-residue acetyltransferase): aceF (L3K52_14980).
  Alternative to steps 1-3: Pyruvate => Acetyl-CoA. Pyruvate + CoA + NAD+ <=> Acetyl-CoA + CO2 + NADH + H+ (R00209, EC 1.2.1.104). Catalysed by pyruvate dehydrogenase E1 component: aceE; dihydrolipoyl dehydrogenase: lpdA (L3K52_10195), lpdA (L3K52_14975); pyruvate dehydrogenase E2 component (dihydrolipoyllysine-residue acetyltransferase): aceF. Alternatively: 2 Reduced ferredoxin + Acetyl-CoA + CO2 + 2 H+ <=> 2 Oxidized ferredoxin + Pyruvate + CoA (R01196, EC 1.2.7.1). Catalysed by pyruvate ferredoxin oxidoreductase alpha subunit: porA (L3K52_02800); pyruvate ferredoxin oxidoreductase beta subunit: L3K52_02805; pyruvate ferredoxin oxidoreductase gamma subunit: L3K52_02795.
(4) Enzyme N6-(dihydrolipoyl)lysine <=> Enzyme N6-(lipoyl)lysine. Enzyme N6-(dihydrolipoyl)lysine + NAD+ <=> Enzyme N6-(lipoyl)lysine + NADH + H+ (R07618, EC 1.8.1.4). Catalysed by dihydrolipoyl dehydrogenase: lpdA.

## Citrate cycle (TCA cycle, Krebs cycle) (module M00009, partly present)
(1) Acetyl-CoA + Oxaloacetate <=> Citrate. Reaction R00351 (prpC), as in step 1 of module M00010.
(2) Citrate <=> Isocitrate. Reaction R01325 (acnB), as in step 2 of module M00010. Then: Reaction R01900 (acnB), as in step 2 of module M00010. Alternatively: Reaction R01324 (acnB), as in step 2 of module M00010.
(3) Isocitrate => 2-Oxoglutarate. Reaction R01899 (icd), as in step 3 of module M00010. Then: Reaction R00268 (icd), as in step 3 of module M00010. Alternatively: Reaction R00267 (icd), as in step 3 of module M00010.
(4) 2-Oxoglutarate + Enzyme N6-(lipoyl)lysine => [Dihydrolipoyllysine-residue succinyltransferase] S-succinyldihydrolipoyllysine. Reaction R00621 then R03316 or R01700.
(5) [Dihydrolipoyllysine-residue succinyltransferase] S-succinyldihydrolipoyllysine <=> Succinyl-CoA + Enzyme N6-(dihydrolipoyl)lysine. Succinyl-CoA + Enzyme N6-(dihydrolipoyl)lysine <=> CoA + [Dihydrolipoyllysine-residue succinyltransferase] S-succinyldihydrolipoyllysine (R02570, EC 2.3.1.61). Catalysed by 2-oxoglutarate dehydrogenase E2 component (dihydrolipoamide succinyltransferase): odhB (L3K52_10190).
(6) Enzyme N6-(dihydrolipoyl)lysine <=> Enzyme N6-(lipoyl)lysine. Reaction R07618 (lpdA), as in step 4 of module M00307.
(7) Succinyl-CoA <=> Succinate. ATP + Succinate + CoA <=> ADP + Orthophosphate + Succinyl-CoA (R00405, EC 6.2.1.5). Catalysed by succinyl-CoA synthetase alpha subunit: sucD (L3K52_10205); succinyl-CoA synthetase beta subunit: sucC (L3K52_10200).
(8) Succinate <=> Fumarate. Quinone + Succinate <=> Hydroquinone + Fumarate (R02164, EC 1.3.5.1). Catalysed by succinate dehydrogenase flavoprotein subunit: sdhA (L3K52_13210); succinate dehydrogenase cytochrome b subunit: sdhC (L3K52_13200); succinate dehydrogenase membrane anchor subunit: sdhD (L3K52_13205).
(9) Fumarate <=> (S)-Malate. Reaction R01082.
(10) (S)-Malate => Oxaloacetate. (S)-Malate + Quinone <=> Oxaloacetate + Hydroquinone (R00361, EC 1.1.5.4). Catalysed by malate dehydrogenase (quinone): mqo (L3K52_16865).

## Further reactions
  Oxaloacetate => Phosphoenolpyruvate. ATP + Oxaloacetate <=> ADP + Phosphoenolpyruvate + CO2 (R00341, EC 4.1.1.49). Catalysed by phosphoenolpyruvate carboxykinase (ATP): pckA (L3K52_10325).

## Modules complete in this genome
  Citrate cycle, first carbon oxidation, oxaloacetate => 2-oxoglutarate (M00010)
  Gluconeogenesis, oxaloacetate => fructose-6P (M00003)
  Pyruvate oxidation, pyruvate => acetyl-CoA (M00307)
